Glycosylphosphatidylinositol (GPI)-anchor biosynthesis - Aythya fuligula (tufted duck)
KEGG pathway aful00563
Organism: Aythya fuligula (tufted duck) (Eukaryotes > Animals > Birds > Anseriformes)
The steps and any description are KEGG's general ones. This genome's genes are matched to them by orthology.
Class: Metabolism > Glycan biosynthesis and metabolism

GPI-anchor biosynthesis, core oligosaccharide (module M00065, complete in this genome)
1) 1-Phosphatidyl-D-myo-inositol => (GlcNAc)1 (Ino-P)1. UDP-N-acetyl-D-glucosamine + 1-Phosphatidyl-D-myo-inositol <=> UDP + G00143 (R05916, EC 2.4.1.198). Catalysed by phosphatidylinositol N-acetylglucosaminyltransferase subunit A: PIGA (116502223); phosphatidylinositol N-acetylglucosaminyltransferase subunit H: PIGH (116489575); phosphatidylinositol N-acetylglucosaminyltransferase subunit C: PIGC (116492046); phosphatidylinositol N-acetylglucosaminyltransferase subunit Q: PIGQ (116495407); phosphatidylinositol N-acetylglucosaminyltransferase subunit P: PIGP (116493679); dolichol phosphate-mannose biosynthesis regulatory protein: DPM2 (116496906); phosphatidylinositol N-acetylglucosaminyltransferase subunit Y: PIGY (116489157).
2) (GlcNAc)1 (Ino-P)1 => (GlcN)1 (Ino-P)1. G00143 + H2O <=> G00144 + Acetate (R05917, EC 3.5.1.89). Catalysed by N-acetylglucosaminylphosphatidylinositol deacetylase: PIGL (116497428).
3) (GlcN)1 (Ino-P)1 => (GlcN)1 (Ino(acyl)-P)1. G00144 + Palmitoyl-CoA <=> G00145 + CoA (R05918, EC 2.3.-.-). Catalysed by glucosaminylphosphatidylinositol acyltransferase: PIGW (116497190).
4) (GlcN)1 (Ino(acyl)-P)1 => (GlcN)1 (Ino(acyl)-P)1 (Man)1. Dolichyl phosphate D-mannose + G00145 <=> Dolichyl phosphate + G00146 (R05919, EC 2.4.1.-). Catalysed by GPI mannosyltransferase 1 subunit M: PIGM (116487757); GPI mannosyltransferase 1 subunit X: PIGX (116492679).
5) (GlcN)1 (Ino(acyl)-P)1 (Man)1 <=> (GlcN)1 (Ino(acyl)-P)1 (Man)2. G00146 + Dolichyl phosphate D-mannose <=> G13128 + Dolichyl phosphate (R12350, EC 2.4.1.-). Catalysed by GPI mannosyltransferase 2: PIGV (116498092).
6) (GlcN)1 (Ino(acyl)-P)1 (Man)2 <=> (GlcN)1 (Ino(acyl)-P)1 (Man)2 (EtN)1 (P)1. G13128 + Phosphatidylethanolamine <=> G00148 + 1,2-Diacyl-sn-glycerol (R12351, EC 2.7.-.-). Catalysed by GPI ethanolamine phosphate transferase 1: PIGN (116486641).
7) (GlcN)1 (Ino(acyl)-P)1 (Man)2 (EtN)1 (P)1 => (GlcN)1 (Ino(acyl)-P)1 (Man)3 (EtN)1 (P)1. Dolichyl phosphate D-mannose + G00148 <=> Dolichyl phosphate + G00149 (R05922, EC 2.4.1.-). Catalysed by GPI mannosyltransferase 3: PIGB (116493488).
8) (GlcN)1 (Ino(acyl)-P)1 (Man)3 (EtN)1 (P)1 => (GlcN)1 (Ino(acyl)-P)1 (Man)3 (EtN)2 (P)2. Phosphatidylethanolamine + G00149 <=> 1,2-Diacyl-sn-glycerol + G13044 (R08107, EC 2.7.-.-). Catalysed by GPI ethanolamine phosphate transferase 2/3 subunit F: PIGF (116487260); GPI ethanolamine phosphate transferase 3 subunit O: PIGO (116501183).
9) (GlcN)1 (Ino(acyl)-P)1 (Man)3 (EtN)2 (P)2 => (GlcN)1 (Ino(acyl)-P)1 (Man)3 (EtN)3 (P)3. Phosphatidylethanolamine + G13044 <=> 1,2-Diacyl-sn-glycerol + G13152 (R12702, EC 2.7.-.-). Catalysed by GPI ethanolamine phosphate transferase 2/3 subunit F: PIGF; ethanolamine phosphate transferase 2 subunit G: PIGG (116500560).

GPI-anchor remodeling (module M00983, complete in this genome)
1) C22970 => C22971. C22970 + H2O <=> C22971 + Hexadecanoic acid (R13398, EC 3.-.-.-). Catalysed by GPI inositol-deacylase: PGAP1 (116490792).
2) C22971 => C22963. C22971 + H2O <=> C22963 + Ethanolamine phosphate (R13399, EC 3.1.-.-). Catalysed by ethanolamine phosphate phosphodiesterase: MPPE1 (116486317).
3) C22963 => C22964. C22963 + H2O <=> C22964 + Unsaturated fatty acid (R13394, EC 3.1.1.-). Catalysed by post-GPI attachment to proteins factor 3: PGAP3 (116498470).
4) C22964 => C22965. C22964 + Stearoyl-CoA <=> C22965 + CoA (R13396, EC 2.3.1.-). Catalysed by post-GPI attachment to proteins factor 2: PGAP2 (116495461).

Further reactions
- (GlcN)1 (Ino-P)1 => 6-(alpha-D-glucosaminyl)-1D-myo-inositol. G00144 + H2O <=> 6-(alpha-D-glucosaminyl)-1D-myo-inositol + Phosphatidate (R06623, EC 3.1.4.50). Catalysed by glycosylphosphatidylinositol phospholipase D: GPLD1 (116485918).
- Dolichyl phosphate D-mannose + (GlcN)1 (Ino(acyl)-P)1 (Man)3 (EtN)1 (P)1 => (GlcN)1 (Ino(acyl)-P)1 (Man)4 (EtN)1 (P)1. Dolichyl phosphate D-mannose + G00149 <=> Dolichyl phosphate + G00140 (R07129, EC 2.4.1.-). Catalysed by GPI mannosyltransferase 4: PIGZ (116492449).
- (GlcN)1 (Ino(acyl)-P)1 (Man)4 (EtN)1 (P)1 + Phosphatidylethanolamine => (GlcN)1 (Ino(acyl)-P)1 (Man)4 (EtN)2 (P)2. Phosphatidylethanolamine + G00140 <=> 1,2-Diacyl-sn-glycerol + G00141 (R05923, EC 2.7.-.-). Catalysed by GPI ethanolamine phosphate transferase 2/3 subunit F: PIGF; GPI ethanolamine phosphate transferase 3 subunit O: PIGO.
- (GlcN)1 (Ino(acyl)-P)1 (Man)4 (EtN)2 (P)2 + Phosphatidylethanolamine => (GlcN)1 (Ino(acyl)-P)1 (Man)4 (EtN)3 (P)3. Phosphatidylethanolamine + G00141 <=> 1,2-Diacyl-sn-glycerol + G00151 (R05924, EC 2.7.-.-). Catalysed by GPI ethanolamine phosphate transferase 2/3 subunit F: PIGF; ethanolamine phosphate transferase 2 subunit G: PIGG.
- C22972 => Hexadecanoic acid + C22966. C22972 + H2O <=> C22966 + Hexadecanoic acid (R12687, EC 3.-.-.-). Catalysed by GPI inositol-deacylase: PGAP1.

Other genes on the map
- GPAA1 (116486502): glycosylphosphatidylinositol anchor attachment 1 protein [K05289]
- PIGK (116492160): GPI-anchor transamidase isoform X1 [K05290]
- PIGS (116497209): GPI transamidase component PIG-S [K05291]
- PIGT (116495901): GPI transamidase component PIG-T [K05292]
- PIGU (116495776): phosphatidylinositol glycan anchor biosynthesis class U protein [K05293]

Modules complete in this genome
- GPI-anchor biosynthesis, core oligosaccharide (M00065)
- GPI-anchor remodeling (M00983)
